MapMan bin: Cell cycle organisation > mitosis and meiosis > chromatin condensation > condensin I complex > component CAP-D2A
Species: Hordeum vulgare
Database: MapMan bin assignment (PLAZA 5.0)
Identifier: 13.3.1.2.1
Parent bin: Cell cycle organisation > mitosis and meiosis > chromatin condensation > condensin I complex

Genes assigned to this bin (1):
- Horvu_MOREX_2H01G150700
